# ABC transporters - Alicycliphilus denitrificans BC
KEGG pathway adn02010
Organism: Alicycliphilus denitrificans BC (Prokaryotes > Bacteria > Betaproteobacteria > Alicycliphilus)
Genes are placed on KEGG's reference pathway by orthology. The organism may not use every step.
Class: Environmental Information Processing > Membrane transport

The ATP-binding cassette (ABC) transporters form one of the largest known protein families, and are widespread in bacteria, archaea, and eukaryotes. They couple ATP hydrolysis to active transport of a wide variety of substrates such as ions, sugars, lipids, sterols, peptides, proteins, and drugs. The structure of a prokaryotic ABC transporter usually consists of three components; typically two integral membrane proteins each having six transmembrane segments, two peripheral proteins that bind and hydrolyze ATP, and a periplasmic (or lipoprotein) substrate-binding protein. Many of the genes for the three components form operons as in fact observed in many bacterial and archaeal genomes. On the other hand, in a typical eukaryotic ABC transporter, the membrane spanning protein and the ATP-binding protein are fused, forming a multi-domain protein with the membrane-spanning domain (MSD) and the nucleotide-binding domain (NBD).

## Interactions and regulation (reference wiring, genes placed by orthology)
- Sulfate/Thiosulfate is linked to the complex of Alide_2446 [cysA] + Alide_2447 [cysW] + Alide_2448 [cysU] + Alide_2449 [cysP] (relation type not given).
- Orthophosphate is linked to the complex of Alide_2487 [pstB] + Alide_2488 [pstA] + Alide_2489 [pstC] + Alide_2490 [pstS] (relation type not given).
- Tungstate is linked to the complex of Alide_1337 [tupC] + Alide_1336 [tupB] + Alide_1338 [tupA] (relation type not given).
- Lipopolysaccharide is linked to the complex of Alide_0667 [wzt] + Alide_0666 [wzm] (relation type not given).
- Alkanesulfonate is linked to Alide_1725 [ssuA] (relation type not given).
- L-Glutamate/L-Aspartate is linked to the complex of Alide_0697 [gltL] + Alide_0695 [gltJ] + Alide_0696 [gltK] + Alide_0694 [gltI]/Alide_4404 [gltI]/Alide_1735 [gltI] (relation type not given).
- Lipo-oligosaccharide is linked to the complex of Alide_0565 [nodI] + Alide_0564 [nodJ] (relation type not given).
- Fe3+ is linked to the complex of Alide_4216 [afuC]/Alide_3622 [afuC]/Alide_1491 [afuC] + Alide_4215 [afuB]/Alide_1490 [afuB]/Alide_3621 [afuB] + Alide_4217 [afuA]/Alide_1532 [afuA]/Alide_1489 [afuA] (relation type not given).
- Molybdate is linked to the complex of Alide_1340 [modC] + Alide_2463 [modB]/Alide_1341 [modB] + Alide_2464 [modA]/Alide_1342 [modA] (relation type not given).
- L-Glutamate is linked to the complex of Alide_1567 [gluD] + Alide_1566 [gluC] + Alide_1565 [gluB] (relation type not given).
- Lipoprotein is linked to the complex of Alide_3344 [lolD] + Alide_3345 [lolC_E_F] (relation type not given).
- L-Arginine/L-Ornithine is linked to the complex of Alide_1089 [aotP] + Alide_1087 [aotQ] + Alide_1088 [aotM] + Alide_1086 [aotJ] (relation type not given).
- Lipopolysaccharide is linked to the complex of Alide_4082 [lptB] + Alide_2170 [lptG] + Alide_2171 [lptF] (relation type not given).
- Betaine/Choline/L-Proline is linked to the complex of Alide_1146 [proV] + Alide_1145 [proW] + Alide_1144 [proX] (relation type not given).
- L-Valine/L-Leucine/L-Isoleucine is linked to the complex of Alide_2923 [livF] group (Alide_2923 [livF], Alide_0364 [livF], Alide_0541 [livF], Alide_1345 [livF], Alide_1196 [livF], Alide_1562 [livF], Alide_2904 [livF], Alide_2971 [livF], Alide_2439 [livF], Alide_3166 [livF], Alide_3808 [livF], Alide_3917 [livF], Alide_4371 [livF]) + Alide_3807 [livG] group (Alide_3807 [livG], Alide_0545 [livG], Alide_0363 [livG], Alide_1195 [livG], Alide_3165 [livG], Alide_2905 [livG], Alide_2922 [livG], Alide_2972 [livG], Alide_2438 [livG], Alide_1810 [livG], Alide_1561 [livG], Alide_3921 [livG], Alide_4370 [livG], Alide_1344 [livG], Alide_0262 [livG]) + Alide_0362 [livM] group (Alide_0362 [livM], Alide_0543 [livM], Alide_1349 [livM], Alide_1194 [livM], Alide_1809 [livM], Alide_1560 [livM], Alide_2906 [livM], Alide_2973 [livM], Alide_2921 [livM], Alide_2437 [livM], Alide_3164 [livM], Alide_3919 [livM], Alide_4369 [livM]) + Alide_0544 [livH] group (Alide_0544 [livH], Alide_0261 [livH], Alide_0361 [livH], Alide_1193 [livH], Alide_3163 [livH], Alide_2907 [livH], Alide_2920 [livH], Alide_2974 [livH], Alide_3806 [livH], Alide_1808 [livH], Alide_1559 [livH], Alide_3920 [livH], Alide_4368 [livH], Alide_1348 [livH], Alide_2436 [livH]) + Alide_2975 [livK] group (Alide_2975 [livK], Alide_0542 [livK], Alide_0260 [livK], Alide_0275 [livK], Alide_0360 [livK], Alide_0851 [livK], Alide_3162 [livK], Alide_2891 [livK], Alide_2903 [livK], Alide_2919 [livK], Alide_3805 [livK], Alide_2435 [livK], Alide_2440 [livK], Alide_2379 [livK], Alide_1558 [livK], Alide_2175 [livK], Alide_3898 [livK], Alide_3918 [livK], Alide_4367 [livK], Alide_1346 [livK], Alide_1347 [livK], Alide_1807 [livK], Alide_1215 [livK], Alide_4205 [livK], Alide_3698 [livK]) (relation type not given).
- D-Methionine is linked to the complex of Alide_2456 [metN] + Alide_2455 [metI] + Alide_2454 [metQ]/Alide_3225 [metQ] (relation type not given).
- Glutathione is linked to the complex of Alide_4413 [gsiA] + Alide_4410 [gsiD] + Alide_4411 [gsiC] + Alide_4412 [gsiB] (relation type not given).
- Phospholipid is linked to the complex of Alide_0384 [mlaF]/Alide_0862 [mlaF] + Alide_0383 [mlaE]/Alide_0863 [mlaE]/Alide_1457 [mlaE] + Alide_0866 [mlaC] + Alide_0385 [mlaD]/Alide_0864 [mlaD]/Alide_1458 [mlaD] + Alide_0867 [mlaB] (relation type not given).
- Adenosine/Inosine/Uridine is linked to the complex of Alide_1365 [bmpA]/Alide_1366 [bmpA] + Alide_1364 [nupC] + Alide_1362 [nupA] + Alide_1363 [nupB] (relation type not given).
- Biotin is linked to the complex of Alide_2638 [bioN] + Alide_2639 [bioM] + Alide_2637 [bioY] (relation type not given).
- Biotin is linked to Alide_2637 [bioY] (relation type not given).
- sn-Glycerol 3-phosphate is linked to the complex of Alide_0945 [ugpC] + Alide_0946 [ugpE] + Alide_0947 [ugpA] + Alide_0948 [ugpB] (relation type not given).

## Genes
- Alide_2449: sulfate ABC transporter, periplasmic sulfate-binding protein [K02048]
- Alide_1800: sulfate ABC transporter, periplasmic sulfate-binding protein [K23163]
- Alide_2448: sulfate ABC transporter, inner membrane subunit CysT [K02046]
- Alide_2447: sulfate ABC transporter, inner membrane subunit CysW [K02047]
- Alide_2446: sulfate ABC transporter, ATPase subunit [K02045; EC 7.3.2.3]
- Alide_1338: extracellular solute-binding protein family 1 [K05772]
- Alide_1336: binding-protein-dependent transport systems inner membrane component [K05773]
- Alide_1337: ABC transporter related protein [K06857; EC 7.3.2.6]
- Alide_1725: ABC-type nitrate/sulfonate/bicarbonate transporter periplasmic ligand binding subunit [K15553]
- Alide_2464: molybdenum ABC transporter, periplasmic molybdate-binding protein [K02020]
- Alide_1342: molybdenum ABC transporter, periplasmic molybdate-binding protein [K02020]
- Alide_2463: molybdate ABC transporter, inner membrane subunit [K02018]
- Alide_1341: molybdate ABC transporter, inner membrane subunit [K02018]
- Alide_1340: molybdate ABC transporter, ATPase subunit [K02017; EC 7.3.2.5]
- Alide_4217: 2-aminoethylphosphonate ABC transport system, 1-aminoethylphosphonate-binding protein component [K02012]
- Alide_1532: extracellular solute-binding protein family 1 [K02012]
- Alide_1489: extracellular solute-binding protein family 1 [K02012]
- Alide_4215: 2-aminoethylphosphonate ABC transport system, permease protein [K02011]
- Alide_1490: binding-protein-dependent transport systems inner membrane component [K02011]
- Alide_3621: binding-protein-dependent transport systems inner membrane component [K02011]
- Alide_4216: 2-aminoethylphosphonate ABC transport system, ATP-binding protein component [K02010; EC 7.2.2.7]
- Alide_3622: ABC transporter related protein [K02010; EC 7.2.2.7]
- Alide_1491: ABC transporter related protein [K02010; EC 7.2.2.7]
- Alide_1144: Substrate-binding region of ABC-type glycine betaine transport system [K02002]
- Alide_1145: binding-protein-dependent transport systems inner membrane component [K02001]
- Alide_1146: glycine betaine/L-proline ABC transporter, ATPase subunit [K02000; EC 7.6.2.9]
- Alide_0866: toluene tolerance family protein [K07323]
- Alide_0385: Mammalian cell entry related domain protein [K02067]
- Alide_0864: Mammalian cell entry related domain protein [K02067]
- Alide_1458: Mammalian cell entry related domain protein [K02067]
- Alide_0383: protein of unknown function DUF140 [K02066]
- Alide_0863: protein of unknown function DUF140 [K02066]
- Alide_1457: protein of unknown function DUF140 [K02066]
- Alide_0867: sulfate transporter/antisigma-factor antagonist STAS [K07122]
- Alide_0384: ABC transporter related protein [K02065]
- Alide_0862: ABC transporter related protein [K02065]
- Alide_1365: basic membrane lipoprotein [K07335]
- Alide_1366: basic membrane lipoprotein [K07335]
- Alide_1363: inner-membrane translocator [K23535]
- Alide_1364: inner-membrane translocator [K23536]
- Alide_1362: ABC transporter related protein [K23537]
- Alide_0948: extracellular solute-binding protein family 1 [K05813]
- Alide_0947: binding-protein-dependent transport systems inner membrane component [K05814]
- Alide_0946: binding-protein-dependent transport systems inner membrane component [K05815]
- Alide_0945: ABC transporter related protein [K05816; EC 7.6.2.10]
- Alide_2490: phosphate ABC transporter, periplasmic phosphate-binding protein [K02040]
- Alide_2489: phosphate ABC transporter, inner membrane subunit PstC [K02037]
- Alide_2488: phosphate ABC transporter, inner membrane subunit PstA [K02038]
- Alide_2487: phosphate ABC transporter, ATPase subunit [K02036; EC 7.3.2.1]
- Alide_0694: extracellular solute-binding protein family 3 [K10001]
- Alide_4404: extracellular solute-binding protein family 3 [K10001]
- Alide_1735: extracellular solute-binding protein family 3 [K10001]
- Alide_0696: polar amino acid ABC transporter, inner membrane subunit [K10002]
- Alide_0695: polar amino acid ABC transporter, inner membrane subunit [K10003]
- Alide_0697: ABC transporter related protein [K10004; EC 7.4.2.1]
- Alide_1565: extracellular solute-binding protein family 3 [K10005]
- Alide_1566: polar amino acid ABC transporter, inner membrane subunit [K10006]
- Alide_1567: polar amino acid ABC transporter, inner membrane subunit [K10007]
- Alide_1086: extracellular solute-binding protein family 3 [K10022]
- Alide_1088: polar amino acid ABC transporter, inner membrane subunit [K10023]
- Alide_1087: polar amino acid ABC transporter, inner membrane subunit [K10024]
- Alide_1089: ABC transporter related protein [K10025; EC 7.4.2.1]
- Alide_2975: Extracellular ligand-binding receptor [K01999]
- Alide_0542: hypothetical protein [K01999]
- Alide_0260: Extracellular ligand-binding receptor [K01999]
- Alide_0275: UreA/short-chain amide ABC transporter [K01999]
- Alide_0360: Extracellular ligand-binding receptor [K01999]
- Alide_0851: branched-chain amino acid ABC transporter periplasmic protein [K01999]
- Alide_3162: Extracellular ligand-binding receptor [K01999]
- Alide_2891: Extracellular ligand-binding receptor [K01999]
- Alide_2903: Extracellular ligand-binding receptor [K01999]
- Alide_2919: Extracellular ligand-binding receptor [K01999]
- Alide_3805: Extracellular ligand-binding receptor [K01999]
- Alide_2435: Extracellular ligand-binding receptor [K01999]
- Alide_2440: Extracellular ligand-binding receptor [K01999]
- Alide_2379: ABC-type branched-chain amino acid transporter family periplasmic ligand binding subunit [K01999]
- Alide_1558: Extracellular ligand-binding receptor [K01999]
- Alide_2175: Extracellular ligand-binding receptor [K01999]
- Alide_3898: Extracellular ligand-binding receptor [K01999]
- Alide_3918: Extracellular ligand-binding receptor [K01999]
- Alide_4367: extracellular ligand-binding receptor [K01999]
- Alide_1346: Extracellular ligand-binding receptor [K01999]
- Alide_1347: Extracellular ligand-binding receptor [K01999]
- Alide_1807: Extracellular ligand-binding receptor [K01999]
- Alide_1215: Extracellular ligand-binding receptor [K01999]
- Alide_4205: Extracellular ligand-binding receptor [K01999]
- Alide_3698: Extracellular ligand-binding receptor [K01999]
- Alide_0544: inner-membrane translocator [K01997]
- Alide_0261: inner-membrane translocator [K01997]
- Alide_0361: inner-membrane translocator [K01997]
- Alide_1193: inner-membrane translocator [K01997]
- Alide_3163: inner-membrane translocator [K01997]
- Alide_2907: inner-membrane translocator [K01997]
- Alide_2920: inner-membrane translocator [K01997]
- Alide_2974: inner-membrane translocator [K01997]
- Alide_3806: inner-membrane translocator [K01997]
- Alide_1808: inner-membrane translocator [K01997]
- Alide_1559: inner-membrane translocator [K01997]
- Alide_3920: inner-membrane translocator [K01997]
- Alide_4368: inner-membrane translocator [K01997]
- Alide_1348: inner-membrane translocator [K01997]
- Alide_2436: inner-membrane translocator [K01997]
- Alide_3807: ABC transporter related protein [K01995]
- Alide_0362: inner-membrane translocator [K01998]
- Alide_0543: inner-membrane translocator [K01998]
- Alide_1349: inner-membrane translocator [K01998]
- Alide_1194: inner-membrane translocator [K01998]
- Alide_1809: inner-membrane translocator [K01998]
- Alide_1560: inner-membrane translocator [K01998]
- Alide_2906: inner-membrane translocator [K01998]
- Alide_2973: inner-membrane translocator [K01998]
- Alide_2921: inner-membrane translocator [K01998]
- Alide_2437: inner-membrane translocator [K01998]
- Alide_3164: inner-membrane translocator [K01998]
- Alide_3919: inner-membrane translocator [K01998]
- Alide_4369: inner-membrane translocator [K01998]
- Alide_0545: ABC transporter related protein [K01995]
- Alide_0363: ABC transporter related protein [K01995]
- Alide_1195: ABC transporter related protein [K01995]
- Alide_3165: ABC transporter related protein [K01995]
- Alide_2905: ABC transporter related protein [K01995]
- Alide_2922: ABC transporter related protein [K01995]
- Alide_2972: ABC transporter related protein [K01995]
- Alide_2438: ABC transporter related protein [K01995]
- Alide_1810: ABC transporter related protein [K01995]
- Alide_1561: ABC transporter related protein [K01995]
- Alide_3921: ABC transporter related protein [K01995]
- Alide_4370: ABC transporter related protein [K01995]
- Alide_1344: ABC transporter related protein [K01995]
- Alide_0262: ABC transporter related protein [K01995]
- Alide_2923: ABC transporter related protein [K01996]
- Alide_0364: ABC transporter related protein [K01996]
- Alide_0541: ABC transporter related protein [K01996]
- Alide_1345: ABC transporter related protein [K01996]
- Alide_1196: ABC transporter related protein [K01996]
- Alide_1562: ABC transporter related protein [K01996]
- Alide_2904: ABC transporter related protein [K01996]
- Alide_2971: ABC transporter related protein [K01996]
- Alide_2439: ABC transporter related protein [K01996]
- Alide_3166: ABC transporter related protein [K01996]
- Alide_3808: ABC transporter related protein [K01996]
- Alide_3917: ABC transporter related protein [K01996]
- Alide_4371: ABC transporter related protein [K01996]
- Alide_2454: lipoprotein, YaeC family [K02073]
- Alide_3225: lipoprotein, YaeC family [K02073]
- Alide_2455: binding-protein-dependent transport systems inner membrane component [K02072]
- Alide_2456: ABC transporter related protein [K02071]
- Alide_4412: extracellular solute-binding protein family 5 [K13889]
- Alide_4411: binding-protein-dependent transport systems inner membrane component [K13890]
- Alide_4410: binding-protein-dependent transport systems inner membrane component [K13891]
- Alide_4413: oligopeptide/dipeptide ABC transporter, ATPase subunit [K13892]
- Alide_2681: extracellular solute-binding protein family 5 [K13893]
- Alide_2679: binding-protein-dependent transport systems inner membrane component [K13894]
- Alide_2678: binding-protein-dependent transport systems inner membrane component [K13895]
- Alide_2677: ABC transporter related protein [K13896]
- Alide_2637: BioY protein [K03523]
- Alide_2638: cobalt transport protein [K16783]
- Alide_2639: ABC transporter related protein [K16784; EC 7.6.2.-]
- Alide_0666: ABC-2 type transporter [K09690]
- Alide_0667: ABC transporter related protein [K09691; EC 7.5.2.14]
- Alide_0564: ABC-2 type transporter, NodJ family [K09694]
- Alide_0565: ABC transporter related protein [K09695]
- Alide_3345: lipoprotein releasing system, transmembrane protein, LolC/E family [K09808]
- Alide_3344: lipoprotein releasing system, ATP-binding protein [K09810; EC 7.6.2.-]
- Alide_2171: permease YjgP/YjgQ family protein [K07091]
- Alide_2170: permease YjgP/YjgQ family protein [K11720]
- Alide_4082: ABC transporter related protein [K06861; EC 7.5.2.5]
- Alide_3081: ABC-2 type transporter [K19341]
- Alide_3080: ABC transporter related protein [K19340]
- Alide_1635: lipid A ABC exporter, fused ATPase and inner membrane subunits MsbA [K11085; EC 7.5.2.6]
- Alide_0683: ABC transporter related protein [K24821]
